L-phenylalanine degradation in Phytohabitans flavus

Class: Amino-acid degradation. Proteins placed by automatic annotation (unreviewed entries).

Other members. Genes: Pflav_050810 (A0A6F8XY66)
